Amino acid metabolism

Organism: Medicago truncatula
Source: Plant Reactome R-MTR-2744343; GO: amino acid metabolic process (GO:0006520)

Inferred computationally, by protein orthology, from the curated rice pathway; names of forms and residue numbers follow that pathway's proteins.

Parent pathway: Metabolism and regulation
Contains the pathways:
- Citrulline-nitric oxide cycle
- Methionine salvage pathway
- S-adenosyl-L-methionine cycle
- S-methylmethionine cycle
- Amino acid biosynthesis
- Amino acid catabolism

Genes (sub-pathways included) (253): ARGAH, HISN3, HPD, LOC112419533, LOC112420131, LOC11405458, LOC11406369, LOC11406645, LOC11406828, LOC11406894, LOC11406972, LOC11407155, LOC11407630, LOC11407960, LOC11408176, LOC11408371, LOC11408458, LOC11408758, LOC11409367, LOC11409564, LOC11409879, LOC11410334, LOC11410354, LOC11410393, LOC11410415, LOC11410416, LOC11410728, LOC11411049, LOC11411514, LOC11411785, LOC11411828, LOC11412053, LOC11412098, LOC11412114, LOC11412189, LOC11412251, LOC11412814, LOC11413068, LOC11413174, LOC11413753, LOC11414012, LOC11414041, LOC11414639, LOC11414661, LOC11415038, LOC11415692, LOC11415757, LOC11416415, LOC11417820, LOC11418347, LOC11418454, LOC11418459, LOC11418834, LOC11419138, LOC11419457, LOC11419692, LOC11419695, LOC11419773, LOC11419944, LOC11420162, LOC11420531, LOC11420568, LOC11420575, LOC11420892, LOC11421464, LOC11421591, LOC11421844, LOC11422217, LOC11422561, LOC11422605, LOC11422645, LOC11422697, LOC11422713, LOC11422735, LOC11423071, LOC11423271, LOC11423443, LOC11423839, LOC11424199, LOC11424595, LOC11424976, LOC11424992, LOC11425454, LOC11426372, LOC11426427, LOC11426441, LOC11426537, LOC11426593, LOC11426800, LOC11427294, LOC11427371, LOC11427840, LOC11428104, LOC11428335, LOC11428755, LOC11429414, LOC11429472, LOC11429473, LOC11429687, LOC11429980, LOC11430086, LOC11430186, LOC11430191, LOC11430354, LOC11430592, LOC11431638, LOC11432056, LOC11432324, LOC11432785, LOC11433008, LOC11433265, LOC11433409, LOC11434137, LOC11434280, LOC11434316, LOC11434331, LOC11434404, LOC11434910, LOC11434935, LOC11434985, LOC11435308, LOC11435609, LOC11435630, LOC11435682, LOC11436410, LOC11437741, LOC11438136, LOC11438158, LOC11438559, LOC11438625, LOC11438633, LOC11439289, LOC11439549, LOC11440930, LOC11441068, LOC11441090, LOC11441600, LOC11442193, LOC11442277, LOC11442477, LOC11442481, LOC11442733, LOC11442772, LOC11443205, LOC11443259, LOC11443322, LOC11443458, LOC11443731, LOC11444163, LOC11445129, LOC11445174, LOC11445175, LOC11445801, LOC11446499, LOC120575736, LOC120577330, LOC120577437, LOC120577441, LOC25480222, LOC25481947, LOC25482149, LOC25482166, LOC25482265, LOC25482615, LOC25483994, LOC25484110, LOC25484755, LOC25485172, LOC25485205, LOC25485215, LOC25485706, LOC25485791, LOC25486062, LOC25486951, LOC25486986, LOC25487060, LOC25487158, LOC25487689, LOC25487778, LOC25489543, LOC25489568, LOC25489571, LOC25489740, LOC25489766, LOC25490003, LOC25490006, LOC25490097, LOC25491068, LOC25491331, LOC25491556, LOC25492569, LOC25493538, LOC25493567, LOC25493911, LOC25493913, LOC25494030, LOC25494032, LOC25494033, LOC25494078, LOC25494350, LOC25494351, LOC25494352, LOC25495318, LOC25495522, LOC25495523, LOC25495524, LOC25495527, LOC25495698, LOC25495738, LOC25495847, LOC25495901, LOC25495942, LOC25495946, LOC25496687, LOC25497915, LOC25498588, LOC25498770, LOC25498966, LOC25499146, LOC25499196, LOC25499341, LOC25499524, LOC25499717, LOC25499934, LOC25500751, LOC25500770, LOC25500828, LOC25500935, LOC25501006, LOC25501008, LOC25501009, LOC25501162, LOC25501450, LOC25501936, LOC25502257, LOC25502511, PyrB, gene10854, gene12091, gene15533, gene19160, gene22490, gene24381, gene24382, gene27426, gene29202, gene33231, gene33582, gene35241, gene39326, gene4567, gene46261, gene5558